Citrate cycle (TCA cycle) in unclassified Lachnoclostridium (metagenomic species pangenome msp_0049)
Subsystem of Gut microbiome atlas model msp_0049, a genome-scale metabolic model of unclassified Lachnoclostridium (metagenomic species pangenome msp_0049). It holds 10 reactions.
The model file names no subsystems; reactions are grouped by the subsystem or pathway that their identifiers have in BiGG, VMH, KEGG or MetaCyc, so a group may be only a fragment of its pathway.

- H+ + Oxalosuccinate → CO2 + 2-Oxoglutarate in the cytosol. Oxalosuccinate:NADP+ oxidoreductase (decarboxylating) (EC 1.1.1.42), no gene assigned.
- CoA + 2-Oxoglutarate + 2 Oxidizedferredoxin → CO2 + 2 H+ + Succinyl-CoA + 2 Reducedferredoxin in the cytosol. 2-oxoglutarate:ferredoxin oxidoreductase (decarboxylating) (EC 1.2.7.3), no gene assigned.
- ATP + CoA + Succinate ⇌ ADP + Phosphate + Succinyl-CoA in the cytosol. Succinate:CoA ligase (ADP-forming) (EC 6.2.1.4, 6.2.1.5), no gene assigned.
- NAD + L-Malate ⇌ NADH + Oxaloacetate + H+ in the cytosol. (S)-malate:NAD+ oxidoreductase (EC 1.1.1.37), no gene assigned.
- H2O + Acetyl-CoA + Oxaloacetate → CoA + H+ + Citrate in the cytosol. Citrate oxaloacetate-lyase ((pro-3S)-CH2COO- -> acetyl-CoA) (EC 2.3.3.1, 2.3.3.3, 4.1.3.7), no gene assigned.
- Citrate ⇌ H2O + cis-Aconitate in the cytosol. citrate hydro-lyase (EC 4.2.1.3, 4.2.1.4), no gene assigned.
- Isocitrate ⇌ H2O + cis-Aconitate in the cytosol. isocitrate hydro-lyase (EC 4.2.1.3), no gene assigned.
- L-Malate ⇌ H2O + Fumarate in the cytosol. (S)-Malate hydro-lyase (EC 4.2.1.2), no gene assigned.
- Succinate + Q ⇌ Fumarate + QH2 in the cytosol. Succinate:ubiquinone oxidoreductase (EC 1.3.5.1), no gene assigned.
- NADPH + H+ + Oxalosuccinate → NADP + Isocitrate in the cytosol. Isocitrate:NADP+ oxidoreductase (decarboxylating) (EC 1.1.1.42), no gene assigned.